D-Amino acid metabolism - Pyrococcus kukulkanii
KEGG pathway pyc00470
Organism: Pyrococcus kukulkanii (Prokaryotes > Archaea > Methanobacteriota > Pyrococcus)
Genes are placed on KEGG's reference pathway by orthology. The organism may not use every step.
Only part of this genome's gene assignments is listed here.
Class: Metabolism > Metabolism of other amino acids

## Reactions
  L-Aspartate <=> D-Aspartate (R00491, EC 5.1.1.13). Catalysed by aspartate racemase: TQ32_04800.
  D-Glutamine => D-Glutamate. D-Glutamine + H2O <=> D-Glutamate + Ammonia (R01579, EC 3.5.1.2). Catalysed by phosphoribosylformylglycinamidine synthase subunit PurQ / glutaminase: TQ32_00845.
